A KEGG organism pathway
Organism: Ostreococcus tauri (Eukaryotes > Plants > Green algae > Mamiellophyceae)
The steps and any description are KEGG's general ones. This genome's genes are matched to them by orthology.

Genes:
- OT_ostta14g00790: WD40/YVTN repeat-like-containing domain [K14320]
- OT_ostta13g00310: GLE1-like [K18723]
- OT_ostta07g02820: Helicase, C-terminal [K18655; EC 5.6.2.7]
- OT_ostta06g01700: WD40/YVTN repeat-like-containing domain [K14298]
- OT_ostta01g03630: Nucleoporin FG repeat [K14297]
- OT_ostta05g02050: unnamed product [K14317]
- OT_ostta05g04890: Enkurin-like domain [K14318]
- OT_ostta05g03620: Leucine-rich repeat, ribonuclease inhibitor subtype [K14319]
- OT_ostta06g01260: SUMO-conjugating enzyme Ubc9 [K10577]
- OT_ostta09g00510: Ubiquitin-conjugating enzyme, active site [K10577]
- OT_ostta01g06160: Nucleoporin Nup85-like [K14304]
- OT_ostta11g03250: WD40 repeat [K14004]
- OT_ostta01g06220: Nuclear pore protein 84/107 [K14301]
- OT_ostta14g02210: Nucleoporin, Nup133/Nup155-like, C-terminal [K14300]
- OT_ostta09g03260: WD40/YVTN repeat-like-containing domain [K14299]
- OT_ostta06g03040: Nucleoporin Nup186/Nup192/Nup205 [K14310]
- OT_ostta04g02860: unnamed product [K14311]
- OT_ostta10g02140: Nucleoporin, Nup133/Nup155-like, C-terminal [K14312]
- OT_ostta03g02540: RNA-recognition motif (RRM) Nup35-type domain [K14313]
- OT_ostta03g02600: Nucleoporin protein Ndc1-Nup [K14315]
- OT_ostta04g03100: Tetratricopeptide, MLP1/MLP2-like [K09291]
- OT_ostta04g01160: unnamed product [K18721]
- OT_ostta09g03465: Armadillo-type fold [K15042]
- OT_ostta02g04080: Armadillo-type fold [K14293]
- OT_ostta14g01740: Armadillo-type fold [K18752]
- OT_ostta10g00020: Armadillo-type fold [K15436]
- OT_ostta14g00410: Armadillo-type fold [K15436]
- OT_ostta13g02780: Armadillo-type fold [K20221]
- OT_ostta05g03510: Armadillo-type fold [K20221]
- OT_ostta18g00960: Armadillo-type fold [K20222]
- OT_ostta16g02490: Exportin/Importin, Cse1-like [K20223]
- OT_ostta08g01070: Armadillo-type fold [K20224]
- OT_ostta08g01470: unnamed product [K13151]
- OT_ostta02g03490: Armadillo-type fold [K14290]
- OT_ostta01g05600: Exportin/Importin, Cse1-like [K18423]
- OT_ostta11g00130: Armadillo-type fold [K14288]
- OT_ostta15g02370: Armadillo-type fold [K25203]
- OT_ostta04g00910: Armadillo-type fold [K14289]
- OT_ostta13g01170: Small GTPase superfamily, Rho type [K07936]
- OT_ostta13g00880: Translation elongation/initiation factor/Ribosomal, beta-barrel [K03231]
- OT_ostta13g02260: Translation elongation/initiation factor/Ribosomal, beta-barrel [K03231]
- OT_ostta06g00240: Phosphorylated adapter RNA export protein,RNA-binding domain [K14291]
- OT_ostta07g01520: Nuclear cap-binding protein subunit 1 [K12882]
- OT_ostta14g00960: Nuclear cap-binding protein subunit 2 [K12883]
- OT_ostta16g00990: NMD3 [K07562]
- OT_ostta06g02880: RNA-binding motif protein 8 [K12876]
- OT_ostta16g01280: Mago nashi protein [K12877]
- OT_ostta12g03030: Helicase, C-terminal [K13025; EC 5.6.2.7]
- OT_ostta14g00710: Nucleotide-binding, alpha-beta plait [K12881]
- OT_ostta04g01650: Up-frameshift suppressor 2 [K14327]
- OT_ostta15g01265: Regulator of nonsense-mediated decay, UPF3 [K14328]
- OT_ostta14g01270: Helicase, C-terminal [K12812; EC 5.6.2.7]
- OT_ostta12g03150: PWI domain [K13171]
- OT_ostta02g02920: THO complex, subunit THOC1 [K12878]
- OT_ostta02g00270: THO complex, subunitTHOC2, N-terminal [K12879]
- OT_ostta10g00510: THO complex, subunit 5 [K13174]
- OT_ostta01g00990: THO complex subunit 7/Mft1 [K13176]
- OT_ostta03g04410: WD40 repeat [K12880]

Name of this pathway: Nucleocytoplasmic transport - Ostreococcus tauri
KEGG pathway ota03013
Class: Genetic Information Processing > Translation
